Vesicle trafficking > endocytic trafficking > ESCRT-mediated sorting > ESCRT-III complex > component *(VPS2/CHMP2)
Solanum tuberosum, MapMan bin assignment (Mercator4 v7, UniTato)

Identifier: 22.3.1.3.3
Parent bin: Vesicle trafficking > endocytic trafficking > ESCRT-mediated sorting > ESCRT-III complex

Genes assigned to this bin (5):
Soltu.DM.06G001550, Soltu.DM.06G001900, Soltu.DM.12G026010, Soltu.DM.02G012670, Soltu.DM.06G001680
